UDP-alpha-D-glucuronate biosynthesis in Massilia horti

Class: Nucleotide-sugar biosynthesis. Proteins placed by automatic annotation (unreviewed entries).

Sub-pathway: UDP-alpha-D-glucuronate from UDP-alpha-D-glucose
Step 1 of 1: UDP-glucose 6-dehydrogenase (EC 1.1.1.22). Genes: E4O92_03870 (A0A4Y9T6K9)
  UDP-alpha-D-glucose + 2 NAD(+) + H2O = UDP-alpha-D-glucuronate + 2 NADH + 3 H(+) [RHEA:23596]
